Purine nucleoside salvage in Umbelopsis isabellina

Class: Purine metabolism. Proteins placed by automatic annotation (unreviewed entries).

Member: purine-nucleoside phosphorylase (EC 2.4.2.1). Genes: INT43_008759 (A0A8H7UGU5)
  a purine D-ribonucleoside + phosphate = a purine nucleobase + alpha-D-ribose 1-phosphate [RHEA:19805]
